Organism: Oryza minuta

Inferred computationally, by protein orthology, from the curated rice pathway; names of forms and residue numbers follow that pathway's proteins.

Steps (the source gives no order; links and order are inferred where one step's product is used by another):

(1) Expression of bZIP23 (ABA-dependent)
Outputs: Homologues of bZIP23
Location: nucleoplasm
Activators (+): ABA
Where:
  Homologues of bZIP23 = any of MiLcomp130038_c0_seq4, MiLcomp130038_c0_seq3, MiLcomp125660_c0_seq3, MiLcomp130038_c0_seq6, MiLcomp137207_c1_seq2, MiLcomp130038_c0_seq11, MiLcomp130038_c0_seq5, MiLcomp130038_c0_seq7, MiLcomp137207_c1_seq1, MiLcomp125660_c0_seq2, MiLcomp143432_c1_seq10, MiLcomp143432_c1_seq11, MiLcomp143432_c1_seq9, MiLcomp125660_c0_seq1, MiLcomp130038_c0_seq2, MiLcomp143432_c1_seq8, MiLcomp130038_c0_seq1
  ABA = (+)-abscisate
Leads to: step 6, step 2

(2) Expression of TOC1 (ABA-dependent)
Outputs: Homologues of TOC1
Location: nucleoplasm
Activators (+): Homologues of bZIP23
Where:
  Homologues of TOC1 = any of MiLcomp142205_c0_seq3, MiLcomp142205_c0_seq4
Leads to: step 3

(3) Expression of florigens (ABA-dependent)
Outputs: Homologues of Hd3a
Location: nucleoplasm
Activators (+): Homologues of TOC1
Where:
  Homologues of Hd3a = any of MiLcomp140296_c0_seq3, MiLcomp140296_c0_seq6, MiLcomp128574_c0_seq1, MiLcomp140296_c0_seq1, MiLcomp140296_c0_seq8, MiLcomp133636_c0_seq1

(4) Expression of PhyB (ABA-dependent)
Outputs: Homologues of PfrB
Location: nucleoplasm
Inhibited by: ABA
Where:
  Homologues of PfrB = any of MiLcomp143136_c0_seq1, MiLcomp143136_c0_seq2
Leads to: step 5, step 6

(5) Expression of Ehd1 (ABA-dependent)
Outputs: Homologues of Ehd1
Location: nucleoplasm
Inhibited by: Homologues of PfrB
Where:
  Homologues of Ehd1 = any of MiLcomp137814_c0_seq7, MiLcomp137814_c0_seq2, MiLcomp137814_c0_seq3, MiLcomp142301_c0_seq5, MiLcomp137814_c0_seq11, MiLcomp128874_c0_seq1, MiLcomp142886_c0_seq3, MiLcomp137814_c0_seq4, MiLcomp100336_c0_seq1, MiLcomp137814_c0_seq14, MiLcomp137814_c0_seq1, MiLcomp137814_c0_seq5, MiLcomp137814_c0_seq15, MiLcomp137814_c0_seq12, MiLcomp128610_c0_seq1, MiLcomp137814_c0_seq13, MiLcomp143168_c0_seq6, MiLcomp137814_c0_seq10, MiLcomp137814_c0_seq8, MiLcomp142301_c0_seq6, MiLcomp137814_c0_seq9, MiLcomp137814_c0_seq6, MiLcomp96046_c0_seq1

(6) Expression of Ghd7 (ABA-dependent)
Outputs: MiLcomp135757_c0_seq1
Location: nucleoplasm
Activators (+): Homologues of PfrB
Inhibited by: Homologues of bZIP23

Members (51): MiLcomp100336_c0_seq1, MiLcomp125660_c0_seq1, MiLcomp125660_c0_seq2, MiLcomp125660_c0_seq3, MiLcomp128574_c0_seq1, MiLcomp128610_c0_seq1, MiLcomp128874_c0_seq1, MiLcomp130038_c0_seq1, MiLcomp130038_c0_seq11, MiLcomp130038_c0_seq2, MiLcomp130038_c0_seq3, MiLcomp130038_c0_seq4, MiLcomp130038_c0_seq5, MiLcomp130038_c0_seq6, MiLcomp130038_c0_seq7, MiLcomp133636_c0_seq1, MiLcomp135757_c0_seq1, MiLcomp137207_c1_seq1, MiLcomp137207_c1_seq2, MiLcomp137814_c0_seq1, MiLcomp137814_c0_seq10, MiLcomp137814_c0_seq11, MiLcomp137814_c0_seq12, MiLcomp137814_c0_seq13, MiLcomp137814_c0_seq14, MiLcomp137814_c0_seq15, MiLcomp137814_c0_seq2, MiLcomp137814_c0_seq3, MiLcomp137814_c0_seq4, MiLcomp137814_c0_seq5, MiLcomp137814_c0_seq6, MiLcomp137814_c0_seq7, MiLcomp137814_c0_seq8, MiLcomp137814_c0_seq9, MiLcomp140296_c0_seq1, MiLcomp140296_c0_seq3, MiLcomp140296_c0_seq6, MiLcomp140296_c0_seq8, MiLcomp142205_c0_seq3, MiLcomp142205_c0_seq4, MiLcomp142301_c0_seq5, MiLcomp142301_c0_seq6, MiLcomp142886_c0_seq3, MiLcomp143136_c0_seq1, MiLcomp143136_c0_seq2, MiLcomp143168_c0_seq6, MiLcomp143432_c1_seq10, MiLcomp143432_c1_seq11, MiLcomp143432_c1_seq8, MiLcomp143432_c1_seq9, MiLcomp96046_c0_seq1

These steps make up the pathway: Drought escape (DE) via ABA-dependent pathway
Plant Reactome R-OMI-9928995

Part of: Mild drought